MapMan bin: Protein modification > phosphorylation > TKL protein kinase superfamily > MLK protein kinase families > protein kinase (MLK-II)
Species: Marchantia polymorpha
Database: MapMan bin assignment (PLAZA 5.0)
Identifier: 18.4.1.31.2
Parent bin: Protein modification > phosphorylation > TKL protein kinase superfamily > MLK protein kinase families

Genes assigned to this bin (1):
- Mapoly0051s0037
